Organism: Musa acuminata
Source: MapMan bin assignment (PLAZA 5.0)

Indole-3-pyruvic acid (IPyA) pathway (30):
Ma01_g18250, Ma01_g23120, Ma02_g06230, Ma02_g21790, Ma03_g08720, Ma03_g10620, Ma03_g10630, Ma03_g13760, Ma03_g21620, Ma04_g02990, Ma04_g03580, Ma04_g14010, Ma04_g14830, Ma04_g23140, Ma04_g25090, Ma04_g31610, Ma05_g06620, Ma05_g22980, Ma06_g10460, Ma06_g19040, Ma08_g00160, Ma08_g12600, Ma09_g05350, Ma09_g16390, Ma10_g20730,
Ma10_g22000, Ma11_g02210, Ma11_g07380, Ma11_g10240, Ma11_g19670

Indole-3-acetamide (IAM) pathway (1):
Ma03_g08910

MapMan bin: Phytohormone action > auxin > biosynthesis
Identifier: 11.2.1
Parent bin: Phytohormone action > auxin
Child terms with annotated genes: Phytohormone action > auxin > biosynthesis > indole-3-pyruvic acid (IPyA) pathway (30); Phytohormone action > auxin > biosynthesis > indole-3-acetamide (IAM) pathway (1)
